Regulon: LOC103325306 targets
Species: Prunus mume
Database: PlantRegMap
Method: promoter motif matches that lie in conserved elements or pass the FunTFBS conservation filter

Targets with a functional binding site (FunTFBS) (26):
LOC103341495, LOC103335844, LOC103339474, LOC103325402, LOC103327899, LOC103331030, LOC103325821, LOC103320003, LOC103333839, LOC103343935, LOC103319546, LOC103337694, LOC103334679, LOC103341090, LOC103341849, LOC103330203, LOC103336079, LOC103339678, LOC103338917, rps3, LOC103325352, LOC103319650, LOC103333419, LOC103319860, LOC103324261,
LOC103322430

Targets with a motif in a conserved element (73):
LOC103319111 LOC103319284 LOC103319523 LOC103320117 LOC103320736 LOC103321439 LOC103322013 LOC103322428 LOC103322512 LOC103323279 LOC103323408 LOC103324213 LOC103324255 LOC103324629 LOC103324899 LOC103325363 LOC103327287 LOC103327732 LOC103328825 LOC103329395 LOC103329564 LOC103329748 LOC103329756 LOC103330086 LOC103330374
LOC103330705 LOC103330816 LOC103331242 LOC103331357 LOC103331712 LOC103332034 LOC103332868 LOC103333364 LOC103333584 LOC103333600 LOC103333772 LOC103334303 LOC103335139 LOC103335501 LOC103335521 LOC103335737 LOC103336041 LOC103336118 LOC103337444 LOC103337492 LOC103337667 LOC103338063 LOC103338886 LOC103338900 LOC103339154
LOC103339549 LOC103339972 LOC103340181 LOC103340231 LOC103340359 LOC103340633 LOC103340742 LOC103341184 LOC103341999 LOC103342529 LOC103342783 LOC103342799 LOC103343208 LOC103343355 LOC103344065 LOC103344582 LOC107880524 LOC107881244 LOC107881478 petB psbH psbN TRNAA-UGC
